# Protein biosynthesis > ribosome biogenesis > small ribosomal subunit (SSU) > SSU processome > pre-40S ribosomal subunit nuclear assembly > assembly factor (NOC4)

Organism: Oryza sativa ssp. japonica
Source: MapMan bin assignment (PLAZA 5.0)

Genes assigned to this bin (1):
- Os04g0585300

Identifier: 17.1.3.2.1.13
Parent bin: Protein biosynthesis > ribosome biogenesis > small ribosomal subunit (SSU) > SSU processome > pre-40S ribosomal subunit nuclear assembly
